Aspartate Metabolism (SMP0386088)

Organism: Halococcus morrhuae DSM 1307
Category: Metabolite Pathway / Metabolic
Propagated by homology from SMP0000809

Compounds and other labels in the diagram:
Adenosine monophosphate; Adenosine triphosphate; Adenylsuccinic acid; Ammonia; Argininosuccinic acid; Citrulline; Fumaric acid; Guanosine diphosphate; Guanosine triphosphate; Hydrogen peroxide; Inosinic acid; L-Arginine; L-Asparagine; L-Aspartic acid; L-Glutamic acid; L-Glutamine; N-carbamoyl-L-aspartate; NAD; Oxalacetic acid; Oxoglutaric acid; Oxygen; Phosphate; Pyrophosphate; Water

Summary:
Aspartate is synthesized from and broken down to oxaloacetate, a TCA cycle intermediate, via a reversible transamination reaction with glutamate. This reaction is catalyzed by the aminotransferase AspC or TyrB. Aspartate is a component of proteins and is involved in many biosyntheses pathways like NAD biosynthesis and beta-alanine metabolism. Aspartate can also be synthesized from fumaric acid through an aspartate ammonia lyase. Aspartate also participates in the synthesis of L-asparagine through two different methods, either through aspartate ammonia ligase or asparagine synthetase B. Aspartate is also a precursor of fumaric acid. Again it has two possible ways of synthesizing it. First set of reactions follows an adenylo succinate synthetase that yields adenylsuccinic acid and then adenylosuccinate lyase in turns leads to fumaric acid. The second way is through argininosuccinate synthase that yields argininosuccinic acid and then argininosuccinate lyase in turns leads to fumaric acid.